Organism: Ciceribacter lividus. Proteins placed by automatic annotation (unreviewed entries).

Other members. Genes: efp (DFR48_11215, A0A6I7HIR9)

Pathway: polypeptide chain elongation (protein biosynthesis) in Ciceribacter lividus.
